# Multi-process regulation > G-protein-dependent signalling > G-protein coupled receptor (GPCR)

Organism: Cucumis sativus L.
Source: MapMan bin assignment (PLAZA 5.0)

Genes assigned to this bin (1):
- CsaV3_4G036130

Identifier: 27.9.1
Parent bin: Multi-process regulation > G-protein-dependent signalling
